Lipoprotein biosynthesis (diacylglyceryl transfer) in Bifidobacterium erythrocebi

Class: Protein modification. Proteins placed by automatic annotation (unreviewed entries).

Member: phosphatidylglycerol--prolipoprotein diacylglyceryl transferase (EC 2.5.1.145). Genes: lgt (G1C98_0884, A0A7Y0EUE7)
  L-cysteinyl-[prolipoprotein] + a 1,2-diacyl-sn-glycero-3-phospho-(1'-sn-glycerol) = an S-1,2-diacyl-sn-glyceryl-L-cysteinyl-[prolipoprotein] + sn-glycerol 1-phosphate + H(+) [RHEA:56712]
